Glycogen biosynthesis in Aurantiacibacter marinus

Class: Glycan biosynthesis. Proteins placed by automatic annotation (unreviewed entries).

Member: glucose-1-phosphate adenylyltransferase (EC 2.7.7.27). Genes: glgC (AAV99_12580, A0A0H0XLY7)
  alpha-D-glucose 1-phosphate + ATP + H(+) = ADP-alpha-D-glucose + diphosphate [RHEA:12120]
Member: starch synthase (EC 2.4.1.21). Genes: glgA (AAV99_12575, A0A0H0XJY7)
  [(1->4)-alpha-D-glucosyl](n) + ADP-alpha-D-glucose = [(1->4)-alpha-D-glucosyl](n+1) + ADP + H(+) [RHEA:18189]
Other members. Genes: glgB (AAV99_12585, A0A0H0XKP2)
